Glutathione biosynthesis in Phyllobacterium brassicacearum

Class: Sulfur metabolism. Proteins placed by automatic annotation (unreviewed entries).

Sub-pathway: glutathione from L-cysteine and L-glutamate
Step 2 of 2: glutathione synthase (EC 6.3.2.3). Genes: gshB (CU102_23355, A0A2P7BBI9), gshB (CU102_04945, A0A2P7BVF7)
  gamma-L-glutamyl-L-cysteine + glycine + ATP = glutathione + ADP + phosphate + H(+) [RHEA:13557]
